Autodegradation of Cdh1 by Cdh1:APC/C

Organism: Mus musculus
Source: Reactome R-MMU-174084; GO: anaphase-promoting complex-dependent catabolic process (GO:0031145)

Inferred computationally, by protein orthology, from the curated human pathway; names of forms and residue numbers follow that pathway's proteins.

PMID: 15029244

Part of: APC/C-mediated degradation of cell cycle proteins

Steps in order:

Reaction 1: Multiubiquitination of APC/C-associated Cdh1
3 Ubiquitin + phospho-Cdh1:phospho-APC/C complex => multiubiquitinated Cdh1 associated with APC/C
Location: nucleoplasm
Catalysed by: phospho-Cdh1:phospho-APC/C complex, ubiquitin-protein transferase activity (active unit: phosphorylated anaphase promoting complex (APC/C)) (EC 6.3.2.19)
Where:
  Ubiquitin = any of Ubiquitin (Uba52), Ubiquitin (Ubb 1), Ubiquitin (Pps27a) (Rps27a), Rps27a(77-152), Ubiquitin (Ubc 1), Ubiquitin (Ubc 2), Ubiquitin (Ubc 3), Ubiquitin related 1 (Ubc r1), Ubiquitin (Ubc 4), Ubiquitin (Ubc 5), Ubiquitin (Ubc 6), Ubiquitin (Ubc 7), Ubiquitin (Ubc 8)
  phospho-Cdh1:phospho-APC/C complex = complex of phosphorylated anaphase promoting complex (APC/C), p-FZR1
  phosphorylated anaphase promoting complex (APC/C) = complex of UBE2E1, Anapc16, UBE2C, CDC26, ANAPC2, CDC23, ANAPC1, CDC27, Anapc11, ANAPC4, Anapc10, ANAPC7, CDC16, UBE2S, Anapc15, Ube2d1, ANAPC5
  p-FZR1: with phosphorylated residue
  multiubiquitinated Cdh1 associated with APC/C = complex of 3 Ubiquitin, phospho-Cdh1:phospho-APC/C complex
PMID: 15029244
Follows, from another pathway: Ubiquitination of cell cycle proteins targeted by the APC/C:Cdh1complex (in APC/C:Cdh1 mediated degradation of Cdc20 and other APC/C:Cdh1 targeted proteins in late mitosis/early G1)
Followed by: step 2

Reaction 2: Degradation of multiubiquitinated Cdh1
multiubiquitinated Cdh1 associated with APC/C => phosphorylated anaphase promoting complex (APC/C) + 3 Ubiquitin
Location: nucleoplasm
Catalysed by: 26S proteasome, endopeptidase activity
Where:
  26S proteasome = complex of 20S core particle, 19S regulatory particle
  20S core particle = complex of 2 20S CP outer ring, 2 20S CP inner ring
  20S CP outer ring = complex of Psma3, Psma1, Psma4, Psma2, PSMA7, Psma6, Psma5
  20S CP inner ring = complex of PSMB6, PSMB1, Psmb2, Psmb3, PSMB5, Psmb7, Psmb4
  19S regulatory particle = complex of 19S RP base, 19S RP lid
  19S RP base = complex of ADRM1, PSMD1, PSMC2:PSMC1:PSMD2, PSMC4:PSMC5, PSMC3:PSMC6
  PSMC2:PSMC1:PSMD2 = complex of PSMD2, PSMC2:PSMC1
  PSMC2:PSMC1 = complex of PSMC2, PSMC1
  PSMC4:PSMC5 = complex of PSMC5, PSMC4
  PSMC3:PSMC6 = complex of PSMC6, PSMC3
  19S RP lid = complex of PSMD8, 19S RP lid particle 2
  19S RP lid particle 2 = complex of 19S RP Lid Module 1, 19S RP lid particle 3
  19S RP Lid Module 1 = complex of PSMD11, PSMD7:PSMD12:PSMD13:PSMD14
  PSMD7:PSMD12:PSMD13:PSMD14 = complex of PSMD7, PSMD13, PSMD12, PSMD14
  19S RP lid particle 3 = complex of Ghost homologue of SEM1, PSMD6, PSMD3
PMID: 15029244

Members (53): Adrm1, Anapc1, Anapc10, Anapc11, Anapc15, Anapc16, Anapc2, Anapc4, Anapc5, Anapc7, Cdc16, Cdc23, Cdc26, Cdc27, Fzr1, Psma1, Psma2, Psma3, Psma4, Psma5, Psma6, Psma7, Psmb1, Psmb2, Psmb3, Psmb4, Psmb5, Psmb6, Psmb7, Psmc1, Psmc2, Psmc3, Psmc4, Psmc5, Psmc6, Psmd1, Psmd11, Psmd12, Psmd13, Psmd14, Psmd2, Psmd3, Psmd6, Psmd7, Psmd8, Rps27a, Uba52, Ubb, Ubc, Ube2c, Ube2d1, Ube2e1, Ube2s